One subsystem of phaeogem Chordaria linearis, a genome-scale metabolic model of Chordaria linearis: 4 reactions and 2 genes.

- N-3-fumaramoyl-L-2,3-diaminopropanoate + L-valine + ATP -> dapdiamide A + ADP + phosphate + H+ in the cytosol. RXN-16291, encoded by (C_linearis_contig31_8238_1) or (C_linearis_contig3_7977_1).
- N-3-fumaramoyl-L-2,3-diaminopropanoate + L-isoleucine + ATP -> dapdiamide B + ADP + phosphate + H+ in the cytosol. RXN-16292, encoded by (C_linearis_contig3_7977_1) or (C_linearis_contig31_8238_1).
- N-3-fumaramoyl-L-2,3-diaminopropanoate + L-leucine + ATP -> dapdiamide C + ADP + phosphate + H+ in the cytosol. RXN-16293, encoded by (C_linearis_contig3_7977_1) or (C_linearis_contig31_8238_1).
- N-3-(R,R)-epoxysuccinamoyl-(S)-2,3-diaminopropanoate + L-valine + ATP -> N-(R,R)-3-epoxysuccinamoyl-(S)-2,3-diaminopropanoyl-L-valine + ADP + phosphate + H+ in the cytosol. RXN-16991, encoded by (C_linearis_contig31_8238_1) or (C_linearis_contig3_7977_1).

Subsystem: dapdiamides biosynthesis